Pathway: Quorum sensing - Porphyrobacter sp. LM 6
KEGG pathway porl02024
Organism: Porphyrobacter sp. LM 6 (Prokaryotes > Bacteria > Alphaproteobacteria > Porphyrobacter)
The steps and any description are KEGG's general ones. This genome's genes are matched to them by orthology.
Class: Cellular Processes > Cellular community - prokaryotes

Quorum sensing (QS) is a regulatory system that allows bacteria to share information about cell density and adjust gene expression accordingly. All QS bacteria produce and release chemical signal molecules called autoinducers (AIs) that increase in concentration as a function of cell density. The most commonly studied AIs belong to one of the following three categories: acylated homoserine lactones, also referred to as AI-1, used by Gram-negative bacteria; peptide signals, used by Gram-positive bacteria; and AI-2, used by both Gram-negative and Gram-positive bacteria. QS can be divided into at least 4 steps: production of AIs by the bacterial cell; release of AIs, either actively or passively, into the surrounding environment; recognition of AIs by specific receptors; and leading to changes in gene regulation once they exceed a threshold concentration. The processes controlled by QS include virulence, competence, conjugation, antibiotic production, motility, sporulation, and biofilm formation.

## Interactions and regulation (reference wiring, genes placed by orthology)
  BG023_112539 [crp] induces expression of BG023_11353 [zur].

## Genes
  BG023_111961: RNA-binding protein Hfq [K03666]
  BG023_111996: anthranilate synthase, component I [K01657; EC 4.1.3.27]
  BG023_111998: anthranilate synthase component 2 [K01658; EC 4.1.3.27]
  BG023_112358: 3-deoxy-D-arabinoheptulosonate-7-phosphate synthase [K01626; EC 2.5.1.54]
  BG023_11469: long-chain acyl-CoA synthetase [K01897; EC 6.2.1.3]
  BG023_11552: long-chain acyl-CoA synthetase [K01897; EC 6.2.1.3]
  BG023_112539: cAMP-binding domain protein [K10914]
  BG023_11353: transcriptional regulator [K09823]
  BG023_11597: GTP cyclohydrolase II [K01497; EC 3.5.4.25]
  BG023_112867: diaminohydroxyphosphoribosylaminopyrimidine deaminase [K11752; EC 3.5.4.26, 1.1.1.193]
  BG023_11160: ABC-type transport system, substrate-binding protein [K02035]
  BG023_1116: protein translocase subunit yidC [K03217]
  BG023_11753: protein translocase subunit secE/sec61 gamma [K03073]
  BG023_111993: protein translocase subunit secG [K03075]
  BG023_112284: protein translocase subunit secY/sec61 alpha [K03076]
  BG023_111541: protein translocase subunit yajC [K03210]
  BG023_111736: protein translocase subunit secA [K03070; EC 7.4.2.8]
  BG023_111608: signal recognition particle-docking protein FtsY [K03110]
  BG023_112892: protein translocase subunit secB [K03071]
  BG023_112176: signal recognition particle subunit FFH/SRP54 (srp54) [K03106; EC 3.6.5.4]

## Compounds on the reference map, across all species
Oxygen; Orthophosphate; Sulfate; Succinate semialdehyde; 4-Aminobutanoate; L-Noradrenaline; L-Adrenaline; L-Fucose; N-Butyryl-L-homoserine lactone; N-(3-Oxooctanoyl)homoserine lactone; N-Heptanoylhomoserine lactone; N-(3-Hydroxy-7-cis-tetradecenoyl)homoserine lactone; 2-Heptyl-3-hydroxy-quinolone; AI-2; 3',5'-Cyclic diGMP; CAI-1; N-Acyl-L-homoserine lactone; cis-11-Methyl-2-dodecenoic acid; 2-Heptyl-4(1H)-quinolone; N-(4-Coumaroyl)-L-homoserine lactone; (4S)-4-Hydroxy-5-phosphooxypentane-2,3-dione; N-(3-Hydroxybutanoyl)-L-homoserine lactone; N-Hexanoyl-L-homoserine lactone; N-(3-Oxohexanoyl)-L-homoserine lactone; N-Octanoyl-L-homoserine lactone; N-3-Hydroxyoctanoyl-L-homoserine lactone; N-3-Oxo-dodecanoyl-L-homoserine lactone; cis-2-Dodecenoic acid; AIP-1; CSP; CSP; Blp; SHP2; SHP3; cCF10; iCF10; cAD1; iAD1; ComX pheromone; PhrA pentapeptide; PhrC pentapeptide; PhrE pentapeptide; PhrF pentapeptide; PhrG pentapeptide; PhrH pentapeptide; PhrK pentapeptide; NprX peptide; PapR peptide; AIP-2; AIP-3; AIP-4; AgrD peptide; AgrD1 peptide; GBAP; R-THMF

## Related pathways
  Flagellar assembly
